# Vesicle trafficking > post-Golgi trafficking > vesicle tethering > RAB-GTPase membrane association

Organism: Brassica rapa
Source: MapMan bin assignment (PLAZA 5.0)

Vesicle trafficking > post-Golgi trafficking > vesicle tethering > RAB-GTPase membrane association > RAB-GTPase geranylgeranyltransferase (RGT) complex (4):
- BraA01t01520Z
- BraA01t04432Z
- BraA03t14591Z
- BraA05t22870Z

Vesicle trafficking > post-Golgi trafficking > vesicle tethering > RAB-GTPase membrane association > RAB-GTPase GDP-dissociation inhibitor (RAB-GDI) (8):
BraA02t04985Z, BraA03t09762Z, BraA04t15924Z, BraA05t19407Z, BraA07t30132Z, BraA09t40652Z, BraA09t40656Z, BraA10t44828Z

Vesicle trafficking > post-Golgi trafficking > vesicle tethering > RAB-GTPase membrane association > RAB-GDI displacement factor (GDF) activities (29):
BraA03t11358Z, BraA03t09407Z, BraA03t09666Z, BraA01t03927Z, BraA05t19735Z, BraA03t09440Z, BraA07t29944Z, BraA06t24510Z, BraA05t22591Z, BraA09t40361Z, BraA01t01821Z, BraA09t41393Z, BraA01t00795Z, BraA02t04867Z, BraA08t35603Z, BraA02t06134Z, BraA06t23250Z, BraA03t09611Z, BraA10t45124Z, BraA06t23777Z, BraA06t23223Z, BraA10t43449Z, BraA03t12865Z, BraA01t04025Z, BraA05t20655Z,
BraA05t19572Z, BraA01t04026Z, BraA01t04027Z, BraA05t22377Z

Identifier: 22.3.4.4
Parent bin: Vesicle trafficking > post-Golgi trafficking > vesicle tethering
Child terms with annotated genes: Vesicle trafficking > post-Golgi trafficking > vesicle tethering > RAB-GTPase membrane association > RAB-GTPase geranylgeranyltransferase (RGT) complex (4); Vesicle trafficking > post-Golgi trafficking > vesicle tethering > RAB-GTPase membrane association > RAB-GTPase GDP-dissociation inhibitor (RAB-GDI) (8); Vesicle trafficking > post-Golgi trafficking > vesicle tethering > RAB-GTPase membrane association > RAB-GDI displacement factor (GDF) activities (29)
